L-leucine biosynthesis in Streptomyces atratus

Class: Amino-acid biosynthesis. Proteins placed by automatic annotation (unreviewed entries).

Sub-pathway: L-leucine from 3-methyl-2-oxobutanoate
Step 1 of 4: 2-isopropylmalate synthase (EC 2.3.3.13). Genes: leuA (SAMN02787144_1001712, A0A1K1US75)
  3-methyl-2-oxobutanoate + acetyl-CoA + H2O = (2S)-2-isopropylmalate + CoA + H(+) [RHEA:21524]
Step 2 of 4: 3-isopropylmalate dehydratase (EC 4.2.1.33). Genes: leuD (SAMN02787144_101599, A0A1K2DS94), leuC (SAMN02787144_1015100, A0A1K2DTF0)
  (2R,3S)-3-isopropylmalate = (2S)-2-isopropylmalate [RHEA:32287]
Step 3 of 4: 3-isopropylmalate dehydrogenase (EC 1.1.1.85). Genes: leuB (SAMN02787144_1015157, A0A1K2DVW2)
  (2R,3S)-3-isopropylmalate + NAD(+) = 4-methyl-2-oxopentanoate + CO2 + NADH [RHEA:32271]
Step 4 of 4: branched-chain-amino-acid transaminase (EC 2.6.1.42). Genes: SAMN02787144_1015156 (A0A1K2DVU8)
  L-leucine + 2-oxoglutarate = 4-methyl-2-oxopentanoate + L-glutamate [RHEA:18321]
  L-valine + 2-oxoglutarate = 3-methyl-2-oxobutanoate + L-glutamate [RHEA:24813]
  L-isoleucine + 2-oxoglutarate = (S)-3-methyl-2-oxopentanoate + L-glutamate [RHEA:24801]
Step 4 of 4: branched-chain-amino-acid transaminase (EC 2.6.1.42). Genes: SAMN02787144_102485 (A0A1K2EYM8)
  L-isoleucine + 2-oxoglutarate = (S)-3-methyl-2-oxopentanoate + L-glutamate [RHEA:24801]
  L-valine + 2-oxoglutarate = 3-methyl-2-oxobutanoate + L-glutamate [RHEA:24813]
  L-leucine + 2-oxoglutarate = 4-methyl-2-oxopentanoate + L-glutamate [RHEA:18321]
